A KEGG organism pathway
Organism: Methanosphaerula palustris (Prokaryotes > Archaea > Methanobacteriota > Methanosphaerula)
The steps and any description are KEGG's general ones. This genome's genes are matched to them by orthology.

[Reactions]
  L-Formylkynurenine => L-Kynurenine. L-Formylkynurenine + H2O <=> Formate + L-Kynurenine (R01959, EC 3.5.1.9). Catalysed by arylformamidase: Mpal_0317.
  3-Hydroxyanthranilate => Cinnavalininate. 2 3-Hydroxyanthranilate + 4 Oxygen <=> Cinnavalininate + 2 Superoxide + 2 Hydrogen peroxide + 2 H+ (R02670, EC 1.11.1.21). Catalysed by catalase-peroxidase: Mpal_2625.
  Formylanthranilate => Anthranilate. Formylanthranilate + H2O <=> Formate + Anthranilate (R00988, EC 3.5.1.9). Catalysed by arylformamidase: Mpal_0317.
  2-Oxoadipate => Glutaryl-CoA. 2-Oxoadipate + CoA + NAD+ <=> Glutaryl-CoA + CO2 + NADH + H+ (R01933, EC 1.2.1.-). Catalysed by dihydrolipoyl dehydrogenase: Mpal_1205.
  Acetoacetyl-CoA => Acetyl-CoA. 2 Acetyl-CoA <=> CoA + Acetoacetyl-CoA (R00238, EC 2.3.1.9). Catalysed by acetyl-CoA C-acetyltransferase: Mpal_2509.
  5-Hydroxy-N-formylkynurenine => 5-Hydroxykynurenine. 5-Hydroxy-N-formylkynurenine + H2O <=> 5-Hydroxykynurenine + Formate (R04911, EC 3.5.1.9). Catalysed by arylformamidase: Mpal_0317.

This pathway is Tryptophan metabolism - Methanosphaerula palustris.
KEGG pathway mpl00380
Class: Metabolism > Amino acid metabolism
